Organism: Mammaliicoccus stepanovicii. Proteins placed by automatic annotation (unreviewed entries).

Sub-pathway: UDP from UMP (UMPK route)
Step 1 of 1: UMP kinase (EC 2.7.4.22). Genes: pyrH (SAMEA4384403_01553, A0A239ZIP0)
  UMP + ATP = UDP + ADP [RHEA:24400]

Sub-pathway: CTP from UDP
Step 2 of 2: CTP synthase (glutamine hydrolyzing) (EC 6.3.4.2). Genes: ctrA (SAMEA4384403_00626, A0A239YNX3)
  UTP + L-glutamine + ATP + H2O = CTP + L-glutamate + ADP + phosphate + 2 H(+) [RHEA:26426]
  UTP + NH4(+) + ATP = CTP + ADP + phosphate + 2 H(+) [RHEA:16597]
  L-glutamine + H2O = L-glutamate + NH4(+) [RHEA:15889]

Pathway: CTP biosynthesis via de novo pathway (pyrimidine metabolism) in Mammaliicoccus stepanovicii.
